MapMan bin: RNA processing > RNA modification > mRNA methylation > N6-methyladenosine demethylation > demethylase (ALKBH9)
Species: Chenopodium quinoa
Database: MapMan bin assignment (PLAZA 5.0)
Identifier: 16.5.8.3.1
Parent bin: RNA processing > RNA modification > mRNA methylation > N6-methyladenosine demethylation

Genes assigned to this bin (2):
- LOC110728242 (uncharacterized LOC110728242)
- LOC110738862 (RNA demethylase ALKBH5-like)
